UTP and CTP dephosphorylation I in Microchloropsis gaditana
Subsystem of 16bestgem Nannochloropsis gaditana, a genome-scale metabolic model of Microchloropsis gaditana. It holds 5 reactions and 21 genes.

1. ctp synthase (CTPSYN-RXN)
   ATP + UTP + L-glutamine + H2O → 2 H+ + ADP + phosphate + CTP + L-glutamate  (cytosol)
   Genes: (Naga_100015g60) or (Naga_100090g8) or (Naga_101630g2) or (Naga_100858g1)

2. UDP diphosphohydrolase (RXN-12197)
   UDP + H2O → phosphate + UMP + H+  (cytosol)
   Genes: (Naga_100071g11) or (Naga_100475g4) or (Naga_102661g1) or (Naga_100090g12) or (Naga_100006g21) or (Naga_100007g55) or (Naga_100105g12)

3. 5 -nucleotidase domain-containing (RXN-14025)
   UMP + H2O → uridine + phosphate  (cytosol)
   Genes: (Naga_100005g82) or (Naga_100431g2) or (Naga_100029g5) or (Naga_100260g7) or (Naga_100670g2) or (Naga_100169g5) or (Naga_100136g7) or (Naga_100237g3) or (Naga_100274g1) or (Naga_100142g3)

4. CDP diphosphohydrolase (RXN-12198)
   CDP + H2O → phosphate + CMP + H+  (cytosol)
   Genes: (Naga_100071g11) or (Naga_100105g12) or (Naga_100090g12) or (Naga_102661g1) or (Naga_100475g4) or (Naga_100006g21) or (Naga_100007g55)

5. 5 -nucleotidase domain-containing (RXN-14026)
   CMP + H2O → cytidine + phosphate  (cytosol)
   Genes: (Naga_100260g7) or (Naga_100431g2) or (Naga_100005g82) or (Naga_100029g5) or (Naga_100670g2) or (Naga_100169g5) or (Naga_100237g3) or (Naga_100274g1) or (Naga_100136g7) or (Naga_100142g3)

Genes: Naga_100015g60, Naga_100090g8, Naga_101630g2, Naga_100858g1, Naga_100071g11, Naga_100475g4, Naga_102661g1, Naga_100090g12, Naga_100006g21, Naga_100007g55, Naga_100105g12, Naga_100005g82, Naga_100431g2, Naga_100029g5, Naga_100260g7, Naga_100670g2, Naga_100169g5, Naga_100136g7, Naga_100237g3, Naga_100274g1, Naga_100142g3